Pathway: Dioxin degradation - Paraburkholderia sp. SOS3
KEGG pathway para00621
Organism: Paraburkholderia sp. SOS3 (Prokaryotes > Bacteria > Betaproteobacteria > Paraburkholderia)
Genes are placed on KEGG's reference pathway by orthology. The organism may not use every step.
Only part of this genome's gene assignments is listed here.
Class: Metabolism > Xenobiotics biodegradation and metabolism

Dioxins and dioxin-like compounds, including PCDDs, PCDFs and PCBs, are persistent organic pollutants (POPs) that are resistant to environmental degradation. However, POPs can be degraded by certain microorganisms with acquisition of a novel set of enzymes, such as biphenyl degradation by Paraburkholderia xenovorans LB400 involving four novel enzymes encoded in operon-like structures. DDT, another POP, and carbazol are also known to be degraded in similar pathways.

## Reactions
2-Hydroxymuconate <=> gamma-Oxalocrotonate (R03966, EC 5.3.2.6). Catalysed by 4-oxalocrotonate tautomerase: BTO02_06480, BTO02_11180, BTO02_26095, BTO02_28070.
